Organism: Mus musculus (translated from human by orthology)
Evidence: text mining, prediction, high-throughput screens or automatic expansion of pathway diagrams; not curated as such by hand

Text-mined or predicted regulation:
1. Ar (Androgen receptor) regulates transcription of [this gene product] [HTRIdb, ReMap, DoRothEA confidence D; PMID 20610535]
2. Transcription factors without a cited paper, each regulates transcription of [this gene product]: Bmal1, Cebpg, Gata6, Gtf2b, Nfe2, Terf2 [ReMap, DoRothEA confidence D]; Cebpa [HOCOMOCO, PAZAR, DoRothEA confidence C]; Ctcf, E2f1, E2f4, Egr1, Esr1, Fos, Foxp1, Gata3, Hnf4a, Prdm14, Runx1, Spi1, Stat1, Tal1, Tfap2c, Znf263 [PAZAR, DoRothEA confidence D]; Foxa1, Gata2, Tp53 [PAZAR, ReMap, DoRothEA confidence B]; Hoxb13 [HOCOMOCO, ReMap, DoRothEA confidence C]; Kmt2a [ARACNe-GTEx, ReMap, DoRothEA confidence C]

Target: Pcnx1
Identifier: Q9QYC1
Protein name: Pecanex-like protein 1